A KEGG organism pathway
Organism: Sphaerospermopsis torques-reginae (Prokaryotes > Bacteria > Cyanobacteriota > Sphaerospermopsis)
Derived from the reference map by orthology, which does not show that the pathway is active here.
Only part of this genome's gene assignments is listed here.

Genes:
  htpG (K2F26_18580): molecular chaperone HtpG [K04079]

This pathway is Protein processing in endoplasmic reticulum - Sphaerospermopsis torques-reginae.
KEGG pathway stoq04141
Class: Genetic Information Processing > Folding, sorting and degradation
